# Polyketide sugar unit biosynthesis - Desulfohalobium retbaense
KEGG pathway drt00523
Organism: Desulfohalobium retbaense (Prokaryotes > Bacteria > Thermodesulfobacteriota > Desulfohalobium)
Genes are placed on KEGG's reference pathway by orthology. The organism may not use every step.
Class: Metabolism > Metabolism of terpenoids and polyketides

dTDP-L-Rha biosynthesis, Glc-1P => dTDP-L-Rha (module M00793, partly present)
1) D-Glucose 1-phosphate => dTDP-glucose. dTTP + D-Glucose 1-phosphate <=> Diphosphate + dTDP-glucose (R02328, EC 2.7.7.24). Catalysed by glucose-1-phosphate thymidylyltransferase: Dret_0153.
2) dTDP-glucose => dTDP-4-oxo-6-deoxy-D-glucose. dTDP-glucose <=> dTDP-4-oxo-6-deoxy-D-glucose + H2O (R06513, EC 4.2.1.46). Catalysed by dTDP-glucose 4,6-dehydratase: Dret_0307.
3) dTDP-4-oxo-6-deoxy-D-glucose => dTDP-4-dehydro-beta-L-rhamnose. Reaction R06514. No gene is listed for this step.
4) dTDP-4-dehydro-beta-L-rhamnose => dTDP-L-rhamnose. dTDP-L-rhamnose + NADP+ <=> dTDP-4-dehydro-beta-L-rhamnose + NADPH + H+ (R02777, EC 1.1.1.133). Catalysed by dTDP-4-dehydrorhamnose reductase: Dret_0306.
